Pathway: Phenylalanine, tyrosine and tryptophan biosynthesis - Podospora pseudoanserina
KEGG pathway ppsa00400
Organism: Podospora pseudoanserina (Eukaryotes > Fungi > Ascomycetes > Sordariomycetes)
Derived from the reference map by orthology, which does not show that the pathway is active here.
Class: Metabolism > Amino acid metabolism

[Shikimate pathway, phosphoenolpyruvate + erythrose-4P => chorismate (module M00022, complete in this genome)]
1) Phosphoenolpyruvate + D-Erythrose 4-phosphate => 2-Dehydro-3-deoxy-D-arabino-heptonate 7-phosphate. Phosphoenolpyruvate + D-Erythrose 4-phosphate + H2O <=> 2-Dehydro-3-deoxy-D-arabino-heptonate 7-phosphate + Orthophosphate (R01826, EC 2.5.1.54). Catalysed by 3-deoxy-7-phosphoheptulonate synthase: ARO8_1 (QC764_103530), ARO3 (QC764_112560), ARO4 (QC764_403540).
2) 2-Dehydro-3-deoxy-D-arabino-heptonate 7-phosphate => 3-Dehydroquinate. 2-Dehydro-3-deoxy-D-arabino-heptonate 7-phosphate <=> 3-Dehydroquinate + Orthophosphate (R03083, EC 4.2.3.4). Catalysed by pentafunctional AROM polypeptide: ARO1 (QC764_605280).
3) 3-Dehydroquinate <=> 3-Dehydroshikimate. 3-Dehydroquinate <=> 3-Dehydroshikimate + H2O (R03084, EC 4.2.1.10). Catalysed by 3-dehydroquinate dehydratase I: QC764_210000; 3-dehydroquinate dehydratase II: QC764_505130; pentafunctional AROM polypeptide: ARO1.
4) 3-Dehydroshikimate <=> Shikimate. Shikimate + NADP+ <=> 3-Dehydroshikimate + NADPH + H+ (R02413, EC 1.1.1.25). Catalysed by pentafunctional AROM polypeptide: ARO1.
5) Shikimate => Shikimate 3-phosphate. ATP + Shikimate <=> ADP + Shikimate 3-phosphate (R02412, EC 2.7.1.71). Catalysed by pentafunctional AROM polypeptide: ARO1.
6) Shikimate 3-phosphate <=> 5-O-(1-Carboxyvinyl)-3-phosphoshikimate. Phosphoenolpyruvate + Shikimate 3-phosphate <=> Orthophosphate + 5-O-(1-Carboxyvinyl)-3-phosphoshikimate (R03460, EC 2.5.1.19). Catalysed by pentafunctional AROM polypeptide: ARO1.
7) 5-O-(1-Carboxyvinyl)-3-phosphoshikimate => Chorismate. 5-O-(1-Carboxyvinyl)-3-phosphoshikimate <=> Chorismate + Orthophosphate (R01714, EC 4.2.3.5). Catalysed by chorismate synthase: ARO2 (QC764_309770).

[Tryptophan biosynthesis, chorismate => tryptophan (module M00023, complete in this genome)]
1) Chorismate => Anthranilate. Chorismate + Ammonia <=> Anthranilate + Pyruvate + H2O (R00985, EC 4.1.3.27). Catalysed by anthranilate synthase component I: TRP2_1 (QC764_401890); anthranilate synthase / indole-3-glycerol phosphate synthase / phosphoribosylanthranilate isomerase: TRP3_2 (QC764_710910). Alternatively: Chorismate + L-Glutamine <=> Anthranilate + Pyruvate + L-Glutamate (R00986, EC 4.1.3.27). Catalysed by anthranilate synthase component I: TRP2_1; anthranilate synthase / indole-3-glycerol phosphate synthase / phosphoribosylanthranilate isomerase: TRP3_2.
2) Anthranilate <=> N-(5-Phospho-D-ribosyl)anthranilate. N-(5-Phospho-D-ribosyl)anthranilate + Diphosphate <=> Anthranilate + 5-Phospho-alpha-D-ribose 1-diphosphate (R01073, EC 2.4.2.18). Catalysed by anthranilate phosphoribosyltransferase: TRP4 (QC764_600890).
3) N-(5-Phospho-D-ribosyl)anthranilate <=> 1-(2-Carboxyphenylamino)-1-deoxy-D-ribulose 5-phosphate (R03509, EC 5.3.1.24). Catalysed by anthranilate synthase / indole-3-glycerol phosphate synthase / phosphoribosylanthranilate isomerase: TRP3_2.
4) 1-(2-Carboxyphenylamino)-1-deoxy-D-ribulose 5-phosphate <=> Indoleglycerol phosphate. 1-(2-Carboxyphenylamino)-1-deoxy-D-ribulose 5-phosphate <=> Indoleglycerol phosphate + CO2 + H2O (R03508, EC 4.1.1.48). Catalysed by anthranilate synthase / indole-3-glycerol phosphate synthase / phosphoribosylanthranilate isomerase: TRP3_2.
5) Indoleglycerol phosphate <=> L-Tryptophan. L-Serine + Indoleglycerol phosphate <=> L-Tryptophan + D-Glyceraldehyde 3-phosphate + H2O (R02722, EC 4.2.1.20). Catalysed by tryptophan synthase: TRP3_1 (QC764_311330).

[Phenylalanine biosynthesis, chorismate => phenylpyruvate => phenylalanine (module M00024, complete in this genome)]
1) Chorismate <=> Prephenate (R01715, EC 5.4.99.5). Catalysed by chorismate mutase: ARO7 (QC764_601790).
2) Prephenate => Phenylpyruvate. Prephenate <=> Phenylpyruvate + H2O + CO2 (R01373, EC 4.2.1.51). Catalysed by prephenate dehydratase: QC764_708265.
3) Phenylpyruvate <=> L-Phenylalanine. L-Phenylalanine + 2-Oxoglutarate <=> Phenylpyruvate + L-Glutamate (R00694, EC 2.6.1.1, 2.6.1.5, 2.6.1.57, 2.6.1.9). Catalysed by histidinol-phosphate aminotransferase: HIS5 (QC764_122590); aromatic amino acid aminotransferase I / 2-aminoadipate transaminase: ARO8_2 (QC764_109500); aspartate aminotransferase, cytoplasmic: aat2 (QC764_301780); aspartate aminotransferase, mitochondrial: AAT1 (QC764_311290).

[Tyrosine biosynthesis, chorismate => HPP => tyrosine (module M00025, complete in this genome)]
1) Chorismate <=> Prephenate. Reaction R01715 (ARO7), as in step 1 of module M00024.
2) Prephenate <=> 3-(4-Hydroxyphenyl)pyruvate. Prephenate + NADP+ <=> 3-(4-Hydroxyphenyl)pyruvate + CO2 + NADPH + H+ (R01730, EC 1.3.1.13). Catalysed by prephenate dehydrogenase (NADP+): TYR1_1 (QC764_0114340).
3) 3-(4-Hydroxyphenyl)pyruvate <=> L-Tyrosine. L-Tyrosine + 2-Oxoglutarate <=> 3-(4-Hydroxyphenyl)pyruvate + L-Glutamate (R00734, EC 2.6.1.1, 2.6.1.5, 2.6.1.57, 2.6.1.9). Catalysed by histidinol-phosphate aminotransferase: HIS5; aromatic amino acid aminotransferase I / 2-aminoadipate transaminase: ARO8_2; aspartate aminotransferase, cytoplasmic: aat2; aspartate aminotransferase, mitochondrial: AAT1.

[Further reactions]
  L-Arogenate => L-Phenylalanine. L-Arogenate <=> L-Phenylalanine + H2O + CO2 (R00691, EC 4.2.1.51). Catalysed by prephenate dehydratase: QC764_708265.
  3-Dehydroshikimate => 3,4-Dihydroxybenzoate. 3-Dehydroshikimate <=> 3,4-Dihydroxybenzoate + H2O (R01627, EC 4.2.1.118). Catalysed by 3-dehydroshikimate dehydratase: QA4 (QC764_505120).
  L-Phenylalanine => Phenylpyruvate. L-Phenylalanine + H2O + Oxygen <=> Phenylpyruvate + Ammonia + Hydrogen peroxide (R00689, EC 1.4.3.2). Catalysed by L-amino-acid oxidase: QC764_608520.
  L-Tyrosine => 3-(4-Hydroxyphenyl)pyruvate. L-Tyrosine + H2O + Oxygen <=> 3-(4-Hydroxyphenyl)pyruvate + Ammonia + Hydrogen peroxide (R00729, EC 1.4.3.2). Catalysed by L-amino-acid oxidase: QC764_608520.
  Quinate <=> 3-Dehydroquinate. Quinate + NAD+ <=> 3-Dehydroquinate + NADH + H+ (R01872, EC 1.1.1.24). Catalysed by quinate dehydrogenase: QA3 (QC764_505110).

[Modules complete in this genome]
  Shikimate pathway, phosphoenolpyruvate + erythrose-4P => chorismate (M00022)
  Tryptophan biosynthesis, chorismate => tryptophan (M00023)
  Phenylalanine biosynthesis, chorismate => phenylpyruvate => phenylalanine (M00024)
  Tyrosine biosynthesis, chorismate => HPP => tyrosine (M00025)
